GMP biosynthesis in Jeotgalicoccus meleagridis

Class: Purine metabolism. Proteins placed by automatic annotation (unreviewed entries).

Sub-pathway: GMP from XMP (L-Gln route)
Step 1 of 1: GMP synthase (glutamine-hydrolyzing) (EC 6.3.5.2). Genes: guaA (JEODO184_00394, A0A6V7R338)
  XMP + L-glutamine + ATP + H2O = GMP + L-glutamate + AMP + diphosphate + 2 H(+) [RHEA:11680]
